Pathway: Basal transcription factors - Methanobacterium congolense
KEGG pathway mcub03022
Organism: Methanobacterium congolense (Prokaryotes > Archaea > Methanobacteriota > Methanobacterium)
Projected from a reference pathway through KEGG orthologs, so not all of it need apply to this organism.
Class: Genetic Information Processing > Transcription

## Genes
- tfb (MCBB_0341): Transcription initiation factor IIB [K03124]
- tbp (MCBB_0562): TATA-box-binding protein [K03120]
- tfe (MCBB_0417): Transcription factor E [K03136]
